Organism: Amycolatopsis japonica. Proteins placed by automatic annotation (unreviewed entries).

Sub-pathway: N-formimidoyl-L-glutamate from L-histidine
Step 1 of 3: histidine ammonia-lyase (EC 4.3.1.3). Genes: hutH (AJAP_33260, A0A075V9D3)
  L-histidine = trans-urocanate + NH4(+) [RHEA:21232]
Step 2 of 3: urocanate hydratase (EC 4.2.1.49). Genes: hutU (AJAP_33255, A0A075V4M1)
  4-imidazolone-5-propanoate = trans-urocanate + H2O [RHEA:13101]
Step 3 of 3: imidazolonepropionase (EC 3.5.2.7). Genes: hutI (AJAP_33240, A0A075V4J7)
  4-imidazolone-5-propanoate + H2O = N-formimidoyl-L-glutamate [RHEA:23660]

Pathway: L-histidine degradation into L-glutamate (amino-acid degradation) in Amycolatopsis japonica.
